Regulon: Rsa1.0_00593.1_g00021.1 targets (part 2 of 2)
Species: Raphanus sativus
Database: PlantRegMap
Method: promoter motif matches that lie in conserved elements or pass the FunTFBS conservation filter

Targets with a motif in a conserved element, continued:
Rsa1.0_00526.1_g00016.1, Rsa1.0_00533.1_g00013.1, Rsa1.0_00533.1_g00014.1, Rsa1.0_00533.1_g00016.1, Rsa1.0_00541.1_g00006.1, Rsa1.0_00542.1_g00006.1, Rsa1.0_00542.1_g00007.1, Rsa1.0_00543.1_g00013.1, Rsa1.0_00543.1_g00014.1, Rsa1.0_00544.1_g00007.1, Rsa1.0_00545.1_g00009.1, Rsa1.0_00545.1_g00010.1, Rsa1.0_00545.1_g00014.1, Rsa1.0_00546.1_g00019.1, Rsa1.0_00546.1_g00020.1, Rsa1.0_00546.1_g00022.1, Rsa1.0_00549.1_g00003.1, Rsa1.0_00550.1_g00001.1, Rsa1.0_00550.1_g00002.1, Rsa1.0_00550.1_g00014.1, Rsa1.0_00551.1_g00006.1, Rsa1.0_00551.1_g00007.1, Rsa1.0_00551.1_g00015.1, Rsa1.0_00551.1_g00016.1, Rsa1.0_00552.1_g00023.1,
Rsa1.0_00553.1_g00004.1, Rsa1.0_00553.1_g00005.1, Rsa1.0_00556.1_g00013.1, Rsa1.0_00558.1_g00003.1, Rsa1.0_00559.1_g00001.1, Rsa1.0_00566.1_g00006.1, Rsa1.0_00570.1_g00002.1, Rsa1.0_00571.1_g00005.1, Rsa1.0_00571.1_g00006.1, Rsa1.0_00575.1_g00011.1, Rsa1.0_00576.1_g00001.1, Rsa1.0_00576.1_g00013.1, Rsa1.0_00576.1_g00025.1, Rsa1.0_00577.1_g00024.1, Rsa1.0_00577.1_g00025.1, Rsa1.0_00577.1_g00028.1, Rsa1.0_00580.1_g00009.1, Rsa1.0_00580.1_g00017.1, Rsa1.0_00582.1_g00003.1, Rsa1.0_00582.1_g00007.1, Rsa1.0_00589.1_g00011.1, Rsa1.0_00591.1_g00004.1, Rsa1.0_00592.1_g00004.1, Rsa1.0_00596.1_g00003.1, Rsa1.0_00596.1_g00007.1,
Rsa1.0_00596.1_g00017.1, Rsa1.0_00599.1_g00002.1, Rsa1.0_00600.1_g00006.1, Rsa1.0_00601.1_g00009.1, Rsa1.0_00602.1_g00013.1, Rsa1.0_00604.1_g00010.1, Rsa1.0_00616.1_g00010.1, Rsa1.0_00616.1_g00011.1, Rsa1.0_00618.1_g00008.1, Rsa1.0_00624.1_g00004.1, Rsa1.0_00626.1_g00003.1, Rsa1.0_00627.1_g00008.1, Rsa1.0_00628.1_g00003.1, Rsa1.0_00628.1_g00014.1, Rsa1.0_00628.1_g00025.1, Rsa1.0_00629.1_g00011.1, Rsa1.0_00632.1_g00025.1, Rsa1.0_00632.1_g00026.1, Rsa1.0_00635.1_g00003.1, Rsa1.0_00635.1_g00004.1, Rsa1.0_00641.1_g00007.1, Rsa1.0_00642.1_g00017.1, Rsa1.0_00642.1_g00018.1, Rsa1.0_00642.1_g00023.1, Rsa1.0_00646.1_g00005.1,
Rsa1.0_00646.1_g00014.1, Rsa1.0_00649.1_g00004.1, Rsa1.0_00653.1_g00011.1, Rsa1.0_00654.1_g00007.1, Rsa1.0_00655.1_g00015.1, Rsa1.0_00658.1_g00004.1, Rsa1.0_00658.1_g00006.1, Rsa1.0_00661.1_g00020.1, Rsa1.0_00663.1_g00010.1, Rsa1.0_00673.1_g00012.1, Rsa1.0_00675.1_g00010.1, Rsa1.0_00677.1_g00009.1, Rsa1.0_00688.1_g00001.1, Rsa1.0_00688.1_g00005.1, Rsa1.0_00689.1_g00003.1, Rsa1.0_00689.1_g00006.1, Rsa1.0_00693.1_g00009.1, Rsa1.0_00697.1_g00005.1, Rsa1.0_00697.1_g00006.1, Rsa1.0_00698.1_g00002.1, Rsa1.0_00699.1_g00003.1, Rsa1.0_00703.1_g00003.1, Rsa1.0_00706.1_g00015.1, Rsa1.0_00706.1_g00019.1, Rsa1.0_00706.1_g00020.1,
Rsa1.0_00708.1_g00004.1, Rsa1.0_00710.1_g00010.1, Rsa1.0_00711.1_g00013.1, Rsa1.0_00712.1_g00006.1, Rsa1.0_00716.1_g00004.1, Rsa1.0_00720.1_g00013.1, Rsa1.0_00722.1_g00017.1, Rsa1.0_00722.1_g00018.1, Rsa1.0_00722.1_g00019.1, Rsa1.0_00727.1_g00003.1, Rsa1.0_00728.1_g00010.1, Rsa1.0_00732.1_g00014.1, Rsa1.0_00734.1_g00013.1, Rsa1.0_00737.1_g00011.1, Rsa1.0_00744.1_g00012.1, Rsa1.0_00748.1_g00001.1, Rsa1.0_00748.1_g00002.1, Rsa1.0_00753.1_g00006.1, Rsa1.0_00756.1_g00009.1, Rsa1.0_00757.1_g00011.1, Rsa1.0_00758.1_g00005.1, Rsa1.0_00765.1_g00004.1, Rsa1.0_00770.1_g00012.1, Rsa1.0_00778.1_g00011.1, Rsa1.0_00778.1_g00012.1,
Rsa1.0_00779.1_g00003.1, Rsa1.0_00786.1_g00013.1, Rsa1.0_00796.1_g00013.1, Rsa1.0_00798.1_g00009.1, Rsa1.0_00800.1_g00003.1, Rsa1.0_00807.1_g00006.1, Rsa1.0_00811.1_g00004.1, Rsa1.0_00816.1_g00034.1, Rsa1.0_00817.1_g00008.1, Rsa1.0_00818.1_g00010.1, Rsa1.0_00826.1_g00014.1, Rsa1.0_00826.1_g00015.1, Rsa1.0_00833.1_g00001.1, Rsa1.0_00837.1_g00002.1, Rsa1.0_00839.1_g00005.1, Rsa1.0_00843.1_g00012.1, Rsa1.0_00851.1_g00010.1, Rsa1.0_00852.1_g00005.1, Rsa1.0_00853.1_g00001.1, Rsa1.0_00859.1_g00007.1, Rsa1.0_00860.1_g00009.1, Rsa1.0_00863.1_g00008.1, Rsa1.0_00863.1_g00012.1, Rsa1.0_00866.1_g00007.1, Rsa1.0_00867.1_g00009.1,
Rsa1.0_00868.1_g00007.1, Rsa1.0_00868.1_g00008.1, Rsa1.0_00869.1_g00009.1, Rsa1.0_00869.1_g00010.1, Rsa1.0_00873.1_g00003.1, Rsa1.0_00876.1_g00007.1, Rsa1.0_00876.1_g00008.1, Rsa1.0_00877.1_g00005.1, Rsa1.0_00879.1_g00007.1, Rsa1.0_00882.1_g00004.1, Rsa1.0_00883.1_g00005.1, Rsa1.0_00884.1_g00004.1, Rsa1.0_00886.1_g00008.1, Rsa1.0_00888.1_g00013.1, Rsa1.0_00890.1_g00018.1, Rsa1.0_00891.1_g00002.1, Rsa1.0_00891.1_g00009.1, Rsa1.0_00896.1_g00001.1, Rsa1.0_00896.1_g00007.1, Rsa1.0_00899.1_g00007.1, Rsa1.0_00899.1_g00010.1, Rsa1.0_00904.1_g00002.1, Rsa1.0_00905.1_g00006.1, Rsa1.0_00906.1_g00004.1, Rsa1.0_00911.1_g00004.1,
Rsa1.0_00913.1_g00001.1, Rsa1.0_00914.1_g00012.1, Rsa1.0_00915.1_g00006.1, Rsa1.0_00915.1_g00007.1, Rsa1.0_00915.1_g00011.1, Rsa1.0_00920.1_g00012.1, Rsa1.0_00920.1_g00017.1, Rsa1.0_00929.1_g00009.1, Rsa1.0_00930.1_g00004.1, Rsa1.0_00933.1_g00004.1, Rsa1.0_00937.1_g00001.1, Rsa1.0_00939.1_g00006.1, Rsa1.0_00940.1_g00002.1, Rsa1.0_00944.1_g00001.1, Rsa1.0_00948.1_g00007.1, Rsa1.0_00951.1_g00011.1, Rsa1.0_00951.1_g00012.1, Rsa1.0_00951.1_g00023.1, Rsa1.0_00952.1_g00005.1, Rsa1.0_00955.1_g00007.1, Rsa1.0_00959.1_g00014.1, Rsa1.0_00961.1_g00006.1, Rsa1.0_00964.1_g00016.1, Rsa1.0_00976.1_g00010.1, Rsa1.0_00977.1_g00010.1,
Rsa1.0_00980.1_g00003.1, Rsa1.0_00980.1_g00013.1, Rsa1.0_00990.1_g00012.1, Rsa1.0_00991.1_g00022.1, Rsa1.0_00991.1_g00023.1, Rsa1.0_01006.1_g00012.1, Rsa1.0_01017.1_g00005.1, Rsa1.0_01022.1_g00009.1, Rsa1.0_01023.1_g00004.1, Rsa1.0_01023.1_g00008.1, Rsa1.0_01026.1_g00009.1, Rsa1.0_01027.1_g00004.1, Rsa1.0_01043.1_g00003.1, Rsa1.0_01046.1_g00004.1, Rsa1.0_01046.1_g00005.1, Rsa1.0_01046.1_g00011.1, Rsa1.0_01054.1_g00008.1, Rsa1.0_01061.1_g00004.1, Rsa1.0_01061.1_g00005.1, Rsa1.0_01071.1_g00005.1, Rsa1.0_01075.1_g00006.1, Rsa1.0_01076.1_g00009.1, Rsa1.0_01076.1_g00010.1, Rsa1.0_01079.1_g00003.1, Rsa1.0_01081.1_g00002.1,
Rsa1.0_01081.1_g00003.1, Rsa1.0_01084.1_g00007.1, Rsa1.0_01088.1_g00007.1, Rsa1.0_01092.1_g00013.1, Rsa1.0_01112.1_g00002.1, Rsa1.0_01117.1_g00009.1, Rsa1.0_01117.1_g00010.1, Rsa1.0_01118.1_g00003.1, Rsa1.0_01119.1_g00002.1, Rsa1.0_01121.1_g00005.1, Rsa1.0_01124.1_g00008.1, Rsa1.0_01125.1_g00006.1, Rsa1.0_01130.1_g00007.1, Rsa1.0_01133.1_g00001.1, Rsa1.0_01136.1_g00003.1, Rsa1.0_01137.1_g00007.1, Rsa1.0_01140.1_g00008.1, Rsa1.0_01146.1_g00006.1, Rsa1.0_01149.1_g00001.1, Rsa1.0_01149.1_g00013.1, Rsa1.0_01156.1_g00001.1, Rsa1.0_01156.1_g00011.1, Rsa1.0_01161.1_g00008.1, Rsa1.0_01166.1_g00005.1, Rsa1.0_01182.1_g00002.1,
Rsa1.0_01182.1_g00022.1, Rsa1.0_01183.1_g00005.1, Rsa1.0_01192.1_g00004.1, Rsa1.0_01194.1_g00007.1, Rsa1.0_01197.1_g00007.1, Rsa1.0_01198.1_g00011.1, Rsa1.0_01206.1_g00005.1, Rsa1.0_01207.1_g00005.1, Rsa1.0_01220.1_g00016.1, Rsa1.0_01220.1_g00017.1, Rsa1.0_01235.1_g00005.1, Rsa1.0_01236.1_g00004.1, Rsa1.0_01241.1_g00001.1, Rsa1.0_01244.1_g00005.1, Rsa1.0_01278.1_g00008.1, Rsa1.0_01279.1_g00004.1, Rsa1.0_01281.1_g00003.1, Rsa1.0_01281.1_g00010.1, Rsa1.0_01292.1_g00004.1, Rsa1.0_01293.1_g00001.1, Rsa1.0_01295.1_g00010.1, Rsa1.0_01296.1_g00011.1, Rsa1.0_01313.1_g00001.1, Rsa1.0_01313.1_g00002.1, Rsa1.0_01322.1_g00003.1,
Rsa1.0_01322.1_g00007.1, Rsa1.0_01323.1_g00005.1, Rsa1.0_01337.1_g00003.1, Rsa1.0_01338.1_g00004.1, Rsa1.0_01352.1_g00006.1, Rsa1.0_01357.1_g00009.1, Rsa1.0_01357.1_g00010.1, Rsa1.0_01360.1_g00010.1, Rsa1.0_01360.1_g00011.1, Rsa1.0_01369.1_g00002.1, Rsa1.0_01384.1_g00007.1, Rsa1.0_01388.1_g00004.1, Rsa1.0_01390.1_g00001.1, Rsa1.0_01396.1_g00003.1, Rsa1.0_01397.1_g00002.1, Rsa1.0_01397.1_g00014.1, Rsa1.0_01401.1_g00008.1, Rsa1.0_01409.1_g00003.1, Rsa1.0_01409.1_g00004.1, Rsa1.0_01411.1_g00004.1, Rsa1.0_01411.1_g00005.1, Rsa1.0_01419.1_g00007.1, Rsa1.0_01419.1_g00008.1, Rsa1.0_01422.1_g00004.1, Rsa1.0_01422.1_g00009.1,
Rsa1.0_01424.1_g00001.1, Rsa1.0_01425.1_g00004.1, Rsa1.0_01425.1_g00005.1, Rsa1.0_01434.1_g00007.1, Rsa1.0_01440.1_g00009.1, Rsa1.0_01449.1_g00007.1, Rsa1.0_01450.1_g00011.1, Rsa1.0_01450.1_g00012.1, Rsa1.0_01452.1_g00007.1, Rsa1.0_01453.1_g00006.1, Rsa1.0_01461.1_g00005.1, Rsa1.0_01466.1_g00010.1, Rsa1.0_01469.1_g00007.1, Rsa1.0_01484.1_g00009.1, Rsa1.0_01485.1_g00003.1, Rsa1.0_01485.1_g00008.1, Rsa1.0_01488.1_g00009.1, Rsa1.0_01492.1_g00008.1, Rsa1.0_01493.1_g00002.1, Rsa1.0_01495.1_g00007.1, Rsa1.0_01495.1_g00008.1, Rsa1.0_01500.1_g00002.1, Rsa1.0_01501.1_g00007.1, Rsa1.0_01509.1_g00001.1, Rsa1.0_01511.1_g00006.1,
Rsa1.0_01512.1_g00007.1, Rsa1.0_01513.1_g00003.1, Rsa1.0_01521.1_g00015.1, Rsa1.0_01521.1_g00016.1, Rsa1.0_01524.1_g00002.1, Rsa1.0_01527.1_g00003.1, Rsa1.0_01528.1_g00003.1, Rsa1.0_01541.1_g00001.1, Rsa1.0_01541.1_g00002.1, Rsa1.0_01542.1_g00003.1, Rsa1.0_01546.1_g00007.1, Rsa1.0_01555.1_g00010.1, Rsa1.0_01568.1_g00002.1, Rsa1.0_01574.1_g00001.1, Rsa1.0_01574.1_g00002.1, Rsa1.0_01588.1_g00003.1, Rsa1.0_01589.1_g00007.1, Rsa1.0_01602.1_g00006.1, Rsa1.0_01603.1_g00009.1, Rsa1.0_01605.1_g00009.1, Rsa1.0_01616.1_g00005.1, Rsa1.0_01626.1_g00005.1, Rsa1.0_01634.1_g00006.1, Rsa1.0_01646.1_g00005.1, Rsa1.0_01646.1_g00006.1,
Rsa1.0_01647.1_g00007.1, Rsa1.0_01651.1_g00007.1, Rsa1.0_01656.1_g00003.1, Rsa1.0_01661.1_g00004.1, Rsa1.0_01668.1_g00010.1, Rsa1.0_01670.1_g00005.1, Rsa1.0_01677.1_g00001.1, Rsa1.0_01678.1_g00009.1, Rsa1.0_01678.1_g00010.1, Rsa1.0_01693.1_g00002.1, Rsa1.0_01696.1_g00019.1, Rsa1.0_01701.1_g00015.1, Rsa1.0_01717.1_g00003.1, Rsa1.0_01719.1_g00001.1, Rsa1.0_01719.1_g00004.1, Rsa1.0_01729.1_g00003.1, Rsa1.0_01729.1_g00014.1, Rsa1.0_01734.1_g00002.1, Rsa1.0_01735.1_g00005.1, Rsa1.0_01740.1_g00007.1, Rsa1.0_01740.1_g00010.1, Rsa1.0_01749.1_g00006.1, Rsa1.0_01750.1_g00006.1, Rsa1.0_01763.1_g00001.1, Rsa1.0_01763.1_g00005.1,
Rsa1.0_01769.1_g00006.1, Rsa1.0_01777.1_g00004.1, Rsa1.0_01779.1_g00006.1, Rsa1.0_01781.1_g00002.1, Rsa1.0_01786.1_g00011.1, Rsa1.0_01786.1_g00012.1, Rsa1.0_01786.1_g00016.1, Rsa1.0_01789.1_g00003.1, Rsa1.0_01791.1_g00005.1, Rsa1.0_01827.1_g00004.1, Rsa1.0_01838.1_g00007.1, Rsa1.0_01850.1_g00004.1, Rsa1.0_01853.1_g00003.1, Rsa1.0_01865.1_g00006.1, Rsa1.0_01865.1_g00008.1, Rsa1.0_01867.1_g00005.1, Rsa1.0_01874.1_g00005.1, Rsa1.0_01876.1_g00004.1, Rsa1.0_01880.1_g00005.1, Rsa1.0_01889.1_g00005.1, Rsa1.0_01895.1_g00004.1, Rsa1.0_01899.1_g00006.1, Rsa1.0_01908.1_g00005.1, Rsa1.0_01919.1_g00006.1, Rsa1.0_01920.1_g00004.1,
Rsa1.0_01920.1_g00011.1, Rsa1.0_01925.1_g00005.1, Rsa1.0_01926.1_g00003.1, Rsa1.0_01926.1_g00004.1, Rsa1.0_01933.1_g00001.1, Rsa1.0_01936.1_g00007.1, Rsa1.0_01943.1_g00003.1, Rsa1.0_01949.1_g00001.1, Rsa1.0_01951.1_g00006.1, Rsa1.0_01951.1_g00009.1, Rsa1.0_01955.1_g00006.1, Rsa1.0_01958.1_g00012.1, Rsa1.0_01960.1_g00003.1, Rsa1.0_01960.1_g00004.1, Rsa1.0_01964.1_g00001.1, Rsa1.0_01966.1_g00001.1, Rsa1.0_01966.1_g00008.1, Rsa1.0_01966.1_g00009.1, Rsa1.0_01968.1_g00002.1, Rsa1.0_01969.1_g00005.1, Rsa1.0_01969.1_g00006.1, Rsa1.0_01976.1_g00006.1, Rsa1.0_01976.1_g00008.1, Rsa1.0_01976.1_g00010.1, Rsa1.0_01979.1_g00008.1,
Rsa1.0_01980.1_g00004.1, Rsa1.0_01981.1_g00005.1, Rsa1.0_01985.1_g00004.1, Rsa1.0_01988.1_g00001.1, Rsa1.0_01991.1_g00003.1, Rsa1.0_01992.1_g00004.1, Rsa1.0_01992.1_g00005.1, Rsa1.0_01993.1_g00002.1, Rsa1.0_02007.1_g00001.1, Rsa1.0_02008.1_g00007.1, Rsa1.0_02018.1_g00001.1, Rsa1.0_02020.1_g00013.1, Rsa1.0_02020.1_g00019.1, Rsa1.0_02027.1_g00003.1, Rsa1.0_02030.1_g00010.1, Rsa1.0_02036.1_g00003.1, Rsa1.0_02037.1_g00004.1, Rsa1.0_02039.1_g00004.1, Rsa1.0_02040.1_g00004.1, Rsa1.0_02041.1_g00010.1, Rsa1.0_02043.1_g00009.1, Rsa1.0_02043.1_g00012.1, Rsa1.0_02053.1_g00007.1, Rsa1.0_02070.1_g00008.1, Rsa1.0_02081.1_g00001.1,
Rsa1.0_02085.1_g00001.1, Rsa1.0_02085.1_g00002.1, Rsa1.0_02087.1_g00005.1, Rsa1.0_02099.1_g00003.1, Rsa1.0_02101.1_g00005.1, Rsa1.0_02107.1_g00008.1, Rsa1.0_02110.1_g00003.1, Rsa1.0_02114.1_g00004.1, Rsa1.0_02116.1_g00003.1, Rsa1.0_02117.1_g00004.1, Rsa1.0_02120.1_g00003.1, Rsa1.0_02126.1_g00002.1, Rsa1.0_02128.1_g00007.1, Rsa1.0_02130.1_g00002.1, Rsa1.0_02143.1_g00004.1, Rsa1.0_02144.1_g00001.1, Rsa1.0_02157.1_g00003.1, Rsa1.0_02157.1_g00012.1, Rsa1.0_02160.1_g00002.1, Rsa1.0_02161.1_g00003.1, Rsa1.0_02168.1_g00001.1, Rsa1.0_02173.1_g00007.1, Rsa1.0_02185.1_g00003.1, Rsa1.0_02194.1_g00004.1, Rsa1.0_02199.1_g00004.1,
Rsa1.0_02204.1_g00002.1, Rsa1.0_02209.1_g00005.1, Rsa1.0_02212.1_g00009.1, Rsa1.0_02213.1_g00004.1, Rsa1.0_02218.1_g00001.1, Rsa1.0_02224.1_g00002.1, Rsa1.0_02274.1_g00004.1, Rsa1.0_02274.1_g00005.1, Rsa1.0_02289.1_g00004.1, Rsa1.0_02291.1_g00003.1, Rsa1.0_02294.1_g00007.1, Rsa1.0_02295.1_g00005.1, Rsa1.0_02313.1_g00001.1, Rsa1.0_02314.1_g00004.1, Rsa1.0_02314.1_g00005.1, Rsa1.0_02319.1_g00006.1, Rsa1.0_02320.1_g00002.1, Rsa1.0_02329.1_g00003.1, Rsa1.0_02331.1_g00004.1, Rsa1.0_02343.1_g00001.1, Rsa1.0_02346.1_g00004.1, Rsa1.0_02346.1_g00005.1, Rsa1.0_02350.1_g00004.1, Rsa1.0_02358.1_g00008.1, Rsa1.0_02359.1_g00001.1,
Rsa1.0_02371.1_g00003.1, Rsa1.0_02377.1_g00003.1, Rsa1.0_02377.1_g00005.1, Rsa1.0_02389.1_g00006.1, Rsa1.0_02400.1_g00005.1, Rsa1.0_02400.1_g00008.1, Rsa1.0_02407.1_g00004.1, Rsa1.0_02409.1_g00007.1, Rsa1.0_02416.1_g00004.1, Rsa1.0_02416.1_g00005.1, Rsa1.0_02426.1_g00003.1, Rsa1.0_02428.1_g00002.1, Rsa1.0_02431.1_g00002.1, Rsa1.0_02462.1_g00003.1, Rsa1.0_02467.1_g00002.1, Rsa1.0_02467.1_g00005.1, Rsa1.0_02470.1_g00001.1, Rsa1.0_02477.1_g00003.1, Rsa1.0_02496.1_g00009.1, Rsa1.0_02529.1_g00005.1, Rsa1.0_02544.1_g00008.1, Rsa1.0_02561.1_g00006.1, Rsa1.0_02575.1_g00004.1, Rsa1.0_02588.1_g00008.1, Rsa1.0_02588.1_g00009.1,
Rsa1.0_02593.1_g00006.1, Rsa1.0_02593.1_g00007.1, Rsa1.0_02620.1_g00005.1, Rsa1.0_02643.1_g00001.1, Rsa1.0_02648.1_g00003.1, Rsa1.0_02648.1_g00004.1, Rsa1.0_02667.1_g00003.1, Rsa1.0_02670.1_g00001.1, Rsa1.0_02672.1_g00003.1, Rsa1.0_02672.1_g00005.1, Rsa1.0_02673.1_g00007.1, Rsa1.0_02692.1_g00005.1, Rsa1.0_02707.1_g00004.1, Rsa1.0_02707.1_g00005.1, Rsa1.0_02707.1_g00007.1, Rsa1.0_02730.1_g00001.1, Rsa1.0_02735.1_g00003.1, Rsa1.0_02750.1_g00003.1, Rsa1.0_02753.1_g00001.1, Rsa1.0_02769.1_g00004.1, Rsa1.0_02774.1_g00005.1, Rsa1.0_02786.1_g00003.1, Rsa1.0_02786.1_g00004.1, Rsa1.0_02791.1_g00004.1, Rsa1.0_02798.1_g00002.1,
Rsa1.0_02803.1_g00009.1, Rsa1.0_02806.1_g00002.1, Rsa1.0_02820.1_g00001.1, Rsa1.0_02820.1_g00006.1, Rsa1.0_02823.1_g00001.1, Rsa1.0_02829.1_g00004.1, Rsa1.0_02852.1_g00004.1, Rsa1.0_02867.1_g00003.1, Rsa1.0_02872.1_g00004.1, Rsa1.0_02896.1_g00004.1, Rsa1.0_02896.1_g00005.1, Rsa1.0_02910.1_g00003.1, Rsa1.0_02910.1_g00005.1, Rsa1.0_02911.1_g00007.1, Rsa1.0_02913.1_g00004.1, Rsa1.0_02916.1_g00003.1, Rsa1.0_02922.1_g00001.1, Rsa1.0_02923.1_g00005.1, Rsa1.0_02923.1_g00006.1, Rsa1.0_02952.1_g00003.1, Rsa1.0_02975.1_g00005.1, Rsa1.0_02991.1_g00004.1, Rsa1.0_03003.1_g00005.1, Rsa1.0_03015.1_g00002.1, Rsa1.0_03019.1_g00001.1,
Rsa1.0_03019.1_g00003.1, Rsa1.0_03019.1_g00004.1, Rsa1.0_03028.1_g00002.1, Rsa1.0_03037.1_g00006.1, Rsa1.0_03045.1_g00001.1, Rsa1.0_03057.1_g00003.1, Rsa1.0_03057.1_g00004.1, Rsa1.0_03127.1_g00004.1, Rsa1.0_03134.1_g00006.1, Rsa1.0_03138.1_g00004.1, Rsa1.0_03149.1_g00004.1, Rsa1.0_03158.1_g00003.1, Rsa1.0_03181.1_g00001.1, Rsa1.0_03181.1_g00004.1, Rsa1.0_03190.1_g00004.1, Rsa1.0_03191.1_g00003.1, Rsa1.0_03191.1_g00009.1, Rsa1.0_03191.1_g00010.1, Rsa1.0_03193.1_g00001.1, Rsa1.0_03203.1_g00003.1, Rsa1.0_03221.1_g00003.1, Rsa1.0_03223.1_g00004.1, Rsa1.0_03249.1_g00007.1, Rsa1.0_03260.1_g00004.1, Rsa1.0_03271.1_g00003.1,
Rsa1.0_03275.1_g00006.1, Rsa1.0_03279.1_g00004.1, Rsa1.0_03280.1_g00001.1, Rsa1.0_03280.1_g00005.1, Rsa1.0_03290.1_g00003.1, Rsa1.0_03294.1_g00006.1, Rsa1.0_03295.1_g00003.1, Rsa1.0_03304.1_g00004.1, Rsa1.0_03319.1_g00001.1, Rsa1.0_03319.1_g00002.1, Rsa1.0_03335.1_g00002.1, Rsa1.0_03350.1_g00003.1, Rsa1.0_03357.1_g00007.1, Rsa1.0_03378.1_g00005.1, Rsa1.0_03391.1_g00003.1, Rsa1.0_03401.1_g00003.1, Rsa1.0_03401.1_g00004.1, Rsa1.0_03406.1_g00002.1, Rsa1.0_03412.1_g00004.1, Rsa1.0_03424.1_g00001.1, Rsa1.0_03424.1_g00002.1, Rsa1.0_03448.1_g00006.1, Rsa1.0_03474.1_g00001.1, Rsa1.0_03477.1_g00002.1, Rsa1.0_03477.1_g00003.1,
Rsa1.0_03482.1_g00003.1, Rsa1.0_03487.1_g00006.1, Rsa1.0_03521.1_g00009.1, Rsa1.0_03532.1_g00001.1, Rsa1.0_03545.1_g00005.1, Rsa1.0_03561.1_g00002.1, Rsa1.0_03562.1_g00003.1, Rsa1.0_03601.1_g00004.1, Rsa1.0_03602.1_g00001.1, Rsa1.0_03606.1_g00002.1, Rsa1.0_03619.1_g00001.1, Rsa1.0_03626.1_g00001.1, Rsa1.0_03634.1_g00009.1, Rsa1.0_03636.1_g00003.1, Rsa1.0_03662.1_g00001.1, Rsa1.0_03664.1_g00003.1, Rsa1.0_03664.1_g00004.1, Rsa1.0_03668.1_g00005.1, Rsa1.0_03692.1_g00001.1, Rsa1.0_03714.1_g00004.1, Rsa1.0_03718.1_g00001.1, Rsa1.0_03723.1_g00003.1, Rsa1.0_03761.1_g00001.1, Rsa1.0_03771.1_g00001.1, Rsa1.0_03771.1_g00002.1,
Rsa1.0_03779.1_g00001.1, Rsa1.0_03787.1_g00003.1, Rsa1.0_03811.1_g00001.1, Rsa1.0_03828.1_g00003.1, Rsa1.0_03834.1_g00004.1, Rsa1.0_03842.1_g00003.1, Rsa1.0_03849.1_g00002.1, Rsa1.0_03860.1_g00004.1, Rsa1.0_03863.1_g00005.1, Rsa1.0_03890.1_g00007.1, Rsa1.0_03925.1_g00001.1, Rsa1.0_03953.1_g00003.1, Rsa1.0_03962.1_g00003.1, Rsa1.0_03964.1_g00002.1, Rsa1.0_03982.1_g00002.1, Rsa1.0_04005.1_g00005.1, Rsa1.0_04010.1_g00001.1, Rsa1.0_04017.1_g00001.1, Rsa1.0_04017.1_g00002.1, Rsa1.0_04067.1_g00001.1, Rsa1.0_04073.1_g00003.1, Rsa1.0_04081.1_g00003.1, Rsa1.0_04101.1_g00001.1, Rsa1.0_04107.1_g00002.1, Rsa1.0_04116.1_g00004.1,
Rsa1.0_04126.1_g00006.1, Rsa1.0_04184.1_g00003.1, Rsa1.0_04218.1_g00008.1, Rsa1.0_04220.1_g00002.1, Rsa1.0_04225.1_g00001.1, Rsa1.0_04236.1_g00004.1, Rsa1.0_04237.1_g00002.1, Rsa1.0_04238.1_g00003.1, Rsa1.0_04242.1_g00002.1, Rsa1.0_04266.1_g00001.1, Rsa1.0_04266.1_g00002.1, Rsa1.0_04288.1_g00005.1, Rsa1.0_04296.1_g00005.1, Rsa1.0_04321.1_g00001.1, Rsa1.0_04369.1_g00004.1, Rsa1.0_04385.1_g00001.1, Rsa1.0_04394.1_g00004.1, Rsa1.0_04398.1_g00001.1, Rsa1.0_04399.1_g00003.1, Rsa1.0_04405.1_g00003.1, Rsa1.0_04422.1_g00003.1, Rsa1.0_04422.1_g00004.1, Rsa1.0_04463.1_g00002.1, Rsa1.0_04487.1_g00003.1, Rsa1.0_04497.1_g00003.1,
Rsa1.0_04526.1_g00003.1, Rsa1.0_04552.1_g00001.1, Rsa1.0_04556.1_g00004.1, Rsa1.0_04561.1_g00001.1, Rsa1.0_04563.1_g00004.1, Rsa1.0_04569.1_g00002.1, Rsa1.0_04573.1_g00004.1, Rsa1.0_04599.1_g00003.1, Rsa1.0_04600.1_g00005.1, Rsa1.0_04600.1_g00006.1, Rsa1.0_04643.1_g00002.1, Rsa1.0_04651.1_g00002.1, Rsa1.0_04652.1_g00004.1, Rsa1.0_04662.1_g00001.1, Rsa1.0_04819.1_g00001.1, Rsa1.0_04852.1_g00005.1, Rsa1.0_04852.1_g00006.1, Rsa1.0_04859.1_g00001.1, Rsa1.0_04862.1_g00002.1, Rsa1.0_04876.1_g00004.1, Rsa1.0_04888.1_g00001.1, Rsa1.0_04894.1_g00003.1, Rsa1.0_04894.1_g00004.1, Rsa1.0_04942.1_g00004.1, Rsa1.0_04942.1_g00005.1,
Rsa1.0_04944.1_g00001.1, Rsa1.0_04973.1_g00003.1, Rsa1.0_04975.1_g00001.1, Rsa1.0_04983.1_g00001.1, Rsa1.0_05015.1_g00001.1, Rsa1.0_05043.1_g00002.1, Rsa1.0_05051.1_g00002.1, Rsa1.0_05052.1_g00001.1, Rsa1.0_05072.1_g00003.1, Rsa1.0_05081.1_g00002.1, Rsa1.0_05081.1_g00003.1, Rsa1.0_05106.1_g00001.1, Rsa1.0_05106.1_g00002.1, Rsa1.0_05122.1_g00004.1, Rsa1.0_05130.1_g00004.1, Rsa1.0_05130.1_g00006.1, Rsa1.0_05217.1_g00007.1, Rsa1.0_05235.1_g00001.1, Rsa1.0_05255.1_g00001.1, Rsa1.0_05293.1_g00003.1, Rsa1.0_05321.1_g00002.1, Rsa1.0_05354.1_g00001.1, Rsa1.0_05360.1_g00001.1, Rsa1.0_05367.1_g00003.1, Rsa1.0_05398.1_g00004.1,
Rsa1.0_05407.1_g00001.1, Rsa1.0_05410.1_g00002.1, Rsa1.0_05410.1_g00003.1, Rsa1.0_05411.1_g00003.1, Rsa1.0_05421.1_g00002.1, Rsa1.0_05422.1_g00001.1, Rsa1.0_05482.1_g00002.1, Rsa1.0_05482.1_g00004.1, Rsa1.0_05501.1_g00002.1, Rsa1.0_05509.1_g00005.1, Rsa1.0_05554.1_g00001.1, Rsa1.0_05586.1_g00003.1, Rsa1.0_05620.1_g00002.1, Rsa1.0_05669.1_g00001.1, Rsa1.0_05695.1_g00003.1, Rsa1.0_05699.1_g00001.1, Rsa1.0_05700.1_g00001.1, Rsa1.0_05733.1_g00001.1, Rsa1.0_05735.1_g00001.1, Rsa1.0_05769.1_g00001.1, Rsa1.0_05785.1_g00001.1, Rsa1.0_05804.1_g00003.1, Rsa1.0_05823.1_g00003.1, Rsa1.0_05823.1_g00004.1, Rsa1.0_05842.1_g00001.1,
Rsa1.0_05864.1_g00003.1, Rsa1.0_05870.1_g00002.1, Rsa1.0_05873.1_g00001.1, Rsa1.0_05884.1_g00002.1, Rsa1.0_05884.1_g00003.1, Rsa1.0_05897.1_g00001.1, Rsa1.0_05909.1_g00002.1, Rsa1.0_05911.1_g00001.1, Rsa1.0_05979.1_g00002.1, Rsa1.0_06019.1_g00001.1, Rsa1.0_06021.1_g00001.1, Rsa1.0_06034.1_g00001.1, Rsa1.0_06040.1_g00002.1, Rsa1.0_06044.1_g00001.1, Rsa1.0_06044.1_g00002.1, Rsa1.0_06047.1_g00004.1, Rsa1.0_06049.1_g00002.1, Rsa1.0_06056.1_g00003.1, Rsa1.0_06092.1_g00004.1, Rsa1.0_06104.1_g00001.1, Rsa1.0_06165.1_g00004.1, Rsa1.0_06214.1_g00002.1, Rsa1.0_06303.1_g00004.1, Rsa1.0_06306.1_g00001.1, Rsa1.0_06343.1_g00002.1,
Rsa1.0_06389.1_g00001.1, Rsa1.0_06390.1_g00002.1, Rsa1.0_06408.1_g00002.1, Rsa1.0_06489.1_g00002.1, Rsa1.0_06509.1_g00001.1, Rsa1.0_06522.1_g00002.1, Rsa1.0_06537.1_g00001.1, Rsa1.0_06545.1_g00003.1, Rsa1.0_06547.1_g00002.1, Rsa1.0_06549.1_g00001.1, Rsa1.0_06549.1_g00002.1, Rsa1.0_06577.1_g00001.1, Rsa1.0_06577.1_g00002.1, Rsa1.0_06582.1_g00001.1, Rsa1.0_06599.1_g00001.1, Rsa1.0_06609.1_g00001.1, Rsa1.0_06701.1_g00001.1, Rsa1.0_06710.1_g00001.1, Rsa1.0_06721.1_g00001.1, Rsa1.0_06737.1_g00002.1, Rsa1.0_06803.1_g00003.1, Rsa1.0_06807.1_g00001.1, Rsa1.0_06807.1_g00002.1, Rsa1.0_06830.1_g00002.1, Rsa1.0_06865.1_g00002.1,
Rsa1.0_06887.1_g00001.1, Rsa1.0_06940.1_g00002.1, Rsa1.0_07010.1_g00002.1, Rsa1.0_07996.1_g00002.1
